Phytohormone action > auxin > perception and signal transduction > transcriptional repressor (IAA/AUX)
Glycine max, MapMan bin assignment (PLAZA 5.0)

Identifier: 11.2.2.2
Parent bin: Phytohormone action > auxin > perception and signal transduction

Genes assigned to this bin (62):
AUX22, AUX28, GH1, Glyma.06G091700, Glyma.10G000700, Glyma.10G180000, LOC100305535, LOC100305794, LOC100499872, LOC100500373, LOC100500488, LOC100527033, LOC100527448, LOC100527777, LOC100777024, LOC100778529, LOC100779400, LOC100780214, LOC100780752, LOC100781660, LOC100781847, LOC100783140, LOC100783314, LOC100783359, LOC100784866,
LOC100785203, LOC100785733, LOC100789143, LOC100789251, LOC100791342, LOC100792134, LOC100793397, LOC100793822, LOC100795203, LOC100795749, LOC100796888, LOC100799088, LOC100799244, LOC100799875, LOC100800212, LOC100802759, LOC100803065, LOC100803754, LOC100803986, LOC100804096, LOC100804423, LOC100804593, LOC100804782, LOC100806699, LOC100808466,
LOC100809479, LOC100810013, LOC100810762, LOC100811879, LOC100813788, LOC100815098, LOC100815447, LOC100818083, LOC100818376, LOC100818881, LOC102665969, SLR1
